Alanine and Aspartate Metabolism in Rhodoblastus acidophilus DSM 137
Subsystem of EMBL GEMs Rhodoblastus acidophilus DSM 137, a genome-scale metabolic model of Rhodoblastus acidophilus DSM 137. It holds 6 reactions and 9 genes.
The model file names no subsystems; reactions are grouped by the subsystem or pathway that their identifiers have in BiGG, VMH, KEGG or MetaCyc, so a group may be only a fragment of its pathway.

- L-Alanine <-> D-Alanine in the cytosol. Alanine racemase (EC 5.1.1.1), encoded by WP_088518573.1 or WP_088520780.1.
- D-Alanine + FAD + H2O -> FADH2 + Ammonium + Pyruvate in the cytosol. D-Amino acid dehydrogenase (EC 1.4.99.1), encoded by WP_088518572.1.
- 2-Oxoglutarate + L-Alanine <-> L-Glutamate + Pyruvate in the cytosol. L-alanine transaminase (EC 2.6.1.2), encoded by WP_088518574.1 or WP_088520241.1.
- 2-Oxoglutarate + L-Aspartate <-> L-Glutamate + Oxaloacetate in the cytosol. Aspartate transaminase (EC 2.6.1.1), encoded by WP_088518605.1 or WP_088521587.1.
- L-Aspartate + ATP + L-Glutamine + H2O -> AMP + L-Asparagine + L-Glutamate + H+ + Diphosphate in the cytosol. Asparagine synthase (glutamine-hydrolysing) (EC 6.3.5.4), encoded by WP_088519667.1.
- L-Aspartate + H2O + O2 -> Hydrogen peroxide + Ammonium + Oxaloacetate in the cytosol. L-aspartate oxidase (EC 1.4.3.2), encoded by WP_088521669.1.

Genes: WP_088518573.1, WP_088520780.1, WP_088518574.1, WP_088520241.1, WP_088519667.1, WP_088521669.1, WP_088518605.1, WP_088521587.1, WP_088518572.1